Target: NFKBIB
Organism: Homo sapiens
Evidence: text mining, prediction, high-throughput screens or automatic expansion of pathway diagrams; not curated as such by hand
Identifier: Q15653
Protein name: NF-kappa-B inhibitor beta

Text-mined or predicted regulation:
NFKB1 complex induces transcription of NFKBIB [ExTRI; PMID 16792530]
NFKB1+NFKB2 complex induces transcription of NFKBIB [ExTRI; PMID 16792530]
NFKB1+REL complex induces transcription of NFKBIB [ExTRI; PMID 16792530]
NFKB1+RELA complex induces transcription of NFKBIB [ExTRI; PMID 16792530]
NFKB1+RELB complex induces transcription of NFKBIB [ExTRI; PMID 16792530]
NFKB2 complex induces transcription of NFKBIB [ExTRI; PMID 16792530]
NFKB2+REL complex induces transcription of NFKBIB [ExTRI; PMID 16792530]
NFKB2+RELA complex induces transcription of NFKBIB [ExTRI; PMID 16792530]
NFKB2+RELB complex induces transcription of NFKBIB [ExTRI; PMID 16792530]
NFKBIB (NF-kappa-B inhibitor beta) induces transcription of NFKBIB [ExTRI; PMID 15517870]
PPARG (Peroxisome proliferator-activated receptor gamma) induces transcription of NFKBIB [GEREDB; PMID 15778364]
REL complex induces transcription of NFKBIB [ExTRI; PMID 16792530]
RELA complex induces transcription of NFKBIB [ExTRI; PMID 16792530]
RELA+RELB complex induces transcription of NFKBIB [ExTRI; PMID 16792530]
RELB complex induces transcription of NFKBIB [ExTRI; PMID 16792530]
REL+RELA complex induces transcription of NFKBIB [ExTRI; PMID 16792530]
REL+RELB complex induces transcription of NFKBIB [ExTRI; PMID 16792530]
SOX17 (Transcription factor SOX-17) induces transcription of NFKBIB [ExTRI; PMID 12475944]
Transcription factors without a cited paper, each regulates transcription of NFKBIB: EGR1, ETS1, FOS, GATA2, GATA3, HNF4A, TFAP2C [PAZAR, DoRothEA confidence D]; MYC [RegNetwork, TRED, DoRothEA confidence D]; NFKB1, NFYA, NFYB, SIX5, YY1, ZNF263 [ENCODE-proximal]; THAP11 [ReMap, DoRothEA confidence D]
Phosphorylation at Ser19 by NKIRAS2 [Reactome; PMID 12672800]; NKIRAS1 [Reactome; PMID 12672800]
Phosphorylation at Ser23 by NKIRAS2 [Reactome; PMID 12672800]; NKIRAS1 [Reactome; PMID 12672800]